Pathway: DNA replication - Hemicordylus capensis (graceful crag lizard)
KEGG pathway hcg03030
Organism: Hemicordylus capensis (graceful crag lizard) (Eukaryotes > Animals > Reptiles > Squamata)
The steps and any description are KEGG's general ones. This genome's genes are matched to them by orthology.
Class: Genetic Information Processing > Replication and repair

A complex network of interacting proteins and enzymes is required for DNA replication. Generally, DNA replication follows a multistep enzymatic pathway. At the DNA replication fork, a DNA helicase (DnaB or MCM complex) precedes the DNA synthetic machinery and unwinds the duplex parental DNA in cooperation with the SSB or RPA. On the leading strand, replication occurs continuously in a 5 to 3 direction, whereas on the lagging strand, DNA replication occurs discontinuously by synthesis and joining of short Okazaki fragments. In prokaryotes, the leading strand replication apparatus consists of a DNA polymerase (pol III core), a sliding clamp (beta), and a clamp loader (gamma delta complex). The DNA primase (DnaG) is needed to form RNA primers. Normally, during replication of the lagging-strand DNA template, an RNA primer is removed either by an RNase H or by the 5 to 3 exonuclease activity of DNA pol I, and the DNA ligase joins the Okazaki fragments. In eukaryotes, three DNA polymerases (alpha, delta, and epsilon) have been identified. DNA primase forms a permanent complex with DNA polymerase alpha. PCNA and RFC function as a clamp and a clamp loader. FEN 1 and RNase H1 remove the RNA from the Okazaki fragments and DNA ligase I joins the DNA.

## Genes
* MCM5 (128327949): DNA replication licensing factor MCM5 [K02209; EC 5.6.2.3]
* MCM7 (128322482): DNA replication licensing factor MCM7 [K02210; EC 5.6.2.3]
* MCM4 (128324458): DNA replication licensing factor MCM4 [K02212; EC 5.6.2.3]
* POLA1 (128352145): DNA polymerase alpha catalytic subunit isoform X1 [K02320; EC 2.7.7.7]
* POLA2 (128337067): DNA polymerase alpha subunit B [K02321]
* POLE (128338203): DNA polymerase epsilon catalytic subunit A isoform X1 [K02324; EC 2.7.7.7]
* POLE2 (128326039): DNA polymerase epsilon subunit 2 isoform X1 [K02325; EC 2.7.7.7]
* POLE3 (128338967): DNA polymerase epsilon subunit 3 [K02326; EC 2.7.7.7]
* POLD1 (128330799): DNA polymerase delta catalytic subunit isoform X1 [K02327; EC 2.7.7.7]
* POLD2 (128333831): DNA polymerase delta subunit 2 [K02328]
* MCM2 (128345466): DNA replication licensing factor MCM2 [K02540; EC 5.6.2.3]
* MCM3 (128340944): DNA replication licensing factor MCM3 [K02541; EC 5.6.2.3]
* MCM6 (128341157): DNA replication licensing factor MCM6 [K02542; EC 5.6.2.3]
* 128341864: DNA primase small subunit-like isoform X1 [K02684; EC 2.7.7.102]
* PRIM1 (128345224): DNA primase small subunit [K02684; EC 2.7.7.102]
* PRIM2 (128340797): DNA primase large subunit [K02685]
* SSBP1 (128325866): single-strand DNA-binding protein [K03111]
* RNASEH1 (128340624): ribonuclease H1 isoform X1 [K03469; EC 3.1.26.4]
* POLD3 (128350652): DNA polymerase delta subunit 3 [K03504]
* POLD4 (128341002): DNA polymerase delta subunit 4 [K03505]
* POLE4 (128341600): DNA polymerase epsilon subunit 4 isoform X1 [K03506; EC 2.7.7.7]
* 128325078: probable flap endonuclease 1 homolog [K04799; EC 3.1.-.-]
* FEN1 (128340103): flap endonuclease 1 [K04799; EC 3.1.-.-]
* PCNA (128333599): proliferating cell nuclear antigen [K04802]
* RPA1 (128335828): replication factor A1 [K07466]
* RPA2 (128332578): replication factor A2 [K10739]
* RPA3 (128330358): replication factor A3 [K10740]
* DNA2 (128349296): DNA replication ATP-dependent helicase/nuclease DNA2 [K10742; EC 5.6.2.3, 3.1.-.-]
* RNASEH2A (128345266): ribonuclease H2 subunit A isoform X1 [K10743; EC 3.1.26.4]
* RNASEH2B (128340207): ribonuclease H2 subunit B [K10744]
* RNASEH2C (128337252): ribonuclease H2 subunit C [K10745]
* LIG1 (128329449): DNA ligase 1 isoform X1 [K10747; EC 6.5.1.1, 6.5.1.6, 6.5.1.7]
* RFC1 (128326704): replication factor C subunit 1 [K10754]
* RFC2 (128336192): replication factor C subunit 2/4 [K10755]
* RFC4 (128351365): replication factor C subunit 2/4 [K10755]
* RFC5 (128337846): replication factor C subunit 3/5 [K10756]
* RFC3 (128351287): replication factor C subunit 3/5 [K10756]
